Organism: Latilactobacillus sakei subsp. sakei 23K. Proteins placed by automatic annotation (unreviewed entries).

Sub-pathway: 2-amino-4-hydroxy-6-hydroxymethyl-7,8-dihydropteridine diphosphate from 7,8-dihydroneopterin triphosphate
Step 3 of 4: dihydroneopterin aldolase (EC 4.1.2.25). Genes: folB (LCA_1102, Q38WM8)
  7,8-dihydroneopterin = 6-hydroxymethyl-7,8-dihydropterin + glycolaldehyde [RHEA:10540]
Step 4 of 4: 2-amino-4-hydroxy-6-hydroxymethyldihydropteridine diphosphokinase (EC 2.7.6.3). Genes: folK (LCA_1101, Q38WM9)
  6-hydroxymethyl-7,8-dihydropterin + ATP = (7,8-dihydropterin-6-yl)methyl diphosphate + AMP + H(+) [RHEA:11412]

Sub-pathway: 7,8-dihydrofolate from 2-amino-4-hydroxy-6-hydroxymethyl-7,8-dihydropteridine diphosphate and 4-aminobenzoate
Step 1 of 2: dihydropteroate synthase (EC 2.5.1.15). Genes: folP (LCA_1098, Q38WN2)
  (7,8-dihydropterin-6-yl)methyl diphosphate + 4-aminobenzoate = 7,8-dihydropteroate + diphosphate [RHEA:19949]

Sub-pathway: 5,6,7,8-tetrahydrofolate from 7,8-dihydrofolate
Step 1 of 1: dihydrofolate reductase (EC 1.5.1.3). Genes: dfrA (LCA_1000, Q38WX9)
  (6S)-5,6,7,8-tetrahydrofolate + NADP(+) = 7,8-dihydrofolate + NADPH + H(+) [RHEA:15009]

Pathway: tetrahydrofolate biosynthesis (cofactor biosynthesis) in Latilactobacillus sakei subsp. sakei 23K.
